Pathway: Lysosome - Poecilia latipinna (sailfin molly)
KEGG pathway plai04142
Organism: Poecilia latipinna (sailfin molly) (Eukaryotes > Animals > Fishes > other Teleostei)
Projected from a reference pathway through KEGG orthologs, so not all of it need apply to this organism.
Class: Cellular Processes > Transport and catabolism

## Genes
pikfyve (106947604): 1-phosphatidylinositol 3-phosphate 5-kinase isoform X1 [K00921; EC 2.7.1.150]
lipf (106942910): lysosomal acid lipase/cholesteryl ester hydrolase [K01052; EC 3.1.1.13]
106950214: lysosomal thioesterase PPT2-A-like [K01074; EC 3.1.2.22]
ppt2b (106958222): lysosomal thioesterase PPT2 [K01074; EC 3.1.2.22]
ppt1 (106961005): palmitoyl-protein thioesterase 1 [K01074; EC 3.1.2.22]
nagpa (106955109): N-acetylglucosamine-1-phosphodiester alpha-N-acetylglucosaminidase [K01125; EC 3.1.4.45]
galns (106947220): N-acetylgalactosamine-6-sulfatase [K01132; EC 3.1.6.4]
arsa (106963682): arylsulfatase A [K01134; EC 3.1.6.8]
arsb (106952255): arylsulfatase B isoform X1 [K01135; EC 3.1.6.12]
ids (106957966): iduronate 2-sulfatase isoform X1 [K01136; EC 3.1.6.13]
gnsa (106946394): N-acetylglucosamine-6-sulfatase isoform X1 [K01137; EC 3.1.6.14]
gnsb (106948135): N-acetylglucosamine-6-sulfatase-like [K01137; EC 3.1.6.14]
106958156: deoxyribonuclease-2-beta-like isoform X1 [K01158; EC 3.1.22.1]
106959855: deoxyribonuclease-2-alpha-like [K01158; EC 3.1.22.1]
dnase2b (106959865): deoxyribonuclease-2-beta-like [K01158; EC 3.1.22.1]
dnase2 (106965133): deoxyribonuclease-2-alpha isoform X1 [K01158; EC 3.1.22.1]
neu1 (106958845): sialidase-1 [K01186; EC 3.2.1.18]
gla (106949971): alpha-galactosidase A [K01189; EC 3.2.1.22]
manba (106952048): beta-mannosidase [K01192; EC 3.2.1.25]
gusb (106956648): beta-glucuronidase [K01195; EC 3.2.1.31]
spam1 (106937593): hyaluronidase PH-20-like [K01197; EC 3.2.1.35]
hyal6 (106940902): hyaluronidase-like isoform X1 [K01197; EC 3.2.1.35]
106941028: hyaluronidase-2-like isoform X1 [K01197; EC 3.2.1.35]
106941030: hyaluronidase-1-like [K01197; EC 3.2.1.35]
106941031: hyaluronidase-1-like [K01197; EC 3.2.1.35]
hyal4 (106942377): hyaluronidase-4-like [K01197; EC 3.2.1.35]
hyal3 (106956350): hyaluronidase-3-like [K01197; EC 3.2.1.35]
106957320: hyaluronidase-2-like [K01197; EC 3.2.1.35]
hyal1 (106957322): hyaluronidase-1-like isoform X1 [K01197; EC 3.2.1.35]
106962474: hyaluronidase-2-like [K01197; EC 3.2.1.35]
106965109: hyaluronidase-2-like [K01197; EC 3.2.1.35]
gba1 (106964218): glucosylceramidase [K01201; EC 3.2.1.45]
galcb (106959042): galactocerebrosidase isoform X1 [K01202; EC 3.2.1.46]
naga (106957335): alpha-N-acetylgalactosaminidase [K01204; EC 3.2.1.49]
naglu (106963315): alpha-N-acetylglucosaminidase isoform X1 [K01205; EC 3.2.1.50]
fuca1 (106958365): tissue alpha-L-fucosidase [K01206; EC 3.2.1.51]
fuca2 (106965038): plasma alpha-L-fucosidase [K01206; EC 3.2.1.51]
idua (106944617): alpha-L-iduronidase [K01217; EC 3.2.1.76]
ctsc (106958869): dipeptidyl peptidase 1 [K01275; EC 3.4.14.1]
tpp1 (106963704): tripeptidyl-peptidase 1 [K01279; EC 3.4.14.9]
ctsba (106941858): cathepsin B-like [K01363; EC 3.4.22.1]
ctsbb (106957399): cathepsin B-like [K01363; EC 3.4.22.1]
106938297: cathepsin L1-like [K01365; EC 3.4.22.15]
106938299: cathepsin L1-like [K01365; EC 3.4.22.15]
106938300: cathepsin L1-like [K01365; EC 3.4.22.15]
106938301: cathepsin L1-like [K01365; EC 3.4.22.15]
ctsl.1 (106947195): cathepsin L1-like [K01365; EC 3.4.22.15]
cts12 (106955774): cathepsin L1-like [K01365; EC 3.4.22.15]
ctsh (106946134): pro-cathepsin H [K01366; EC 3.4.22.16]
ctss2.1 (106949136): cathepsin S-like [K01368; EC 3.4.22.27]
lgmn (106936046): legumain [K01369; EC 3.4.22.34]
ctsk (106949137): cathepsin K-like [K01371; EC 3.4.22.38]
ctss1 (106963206): cathepsin L1-like [K01371; EC 3.4.22.38]
ctsf (106952386): cathepsin W [K01373; EC 3.4.22.41]
ctso (106960086): cathepsin O [K01374; EC 3.4.22.42]
ctsd (106949364): cathepsin D [K01379; EC 3.4.23.5]
napsa (106964602): cathepsin D-like [K01379; EC 3.4.23.5]
nots (106961768): cathepsin E-A-like [K01382; EC 3.4.23.34]
aga (106947131): N(4)-(beta-N-acetylglucosaminyl)-L-asparaginase [K01444; EC 3.5.1.26]
sgsh (106960591): N-sulphoglucosamine sulphohydrolase [K01565; EC 3.10.1.1]
atp6v1h (106964954): V-type H+-transporting ATPase subunit H [K02144]
atp6v1ab (106944636): V-type proton ATPase catalytic subunit A [K02145; EC 7.1.2.2]
106952452: V-type proton ATPase catalytic subunit A-like [K02145; EC 7.1.2.2]
atp6v0d1 (106964041): V-type H+-transporting ATPase subunit d [K02146]
106963700: V-type proton ATPase subunit B, brain isoform-like [K02147]
atp6v1b2a (106964382): V-type proton ATPase subunit B, brain isoform [K02147]
106949289: V-type H+-transporting ATPase subunit C [K02148]
atp6v1c2 (106953967): V-type H+-transporting ATPase subunit C [K02148]
atp6v1c1a (106964539): V-type H+-transporting ATPase subunit C [K02148]
atp6v1d (106957938): V-type H+-transporting ATPase subunit D [K02149]
106937970: V-type H+-transporting ATPase subunit E [K02150]
atp6v1e1a (106960518): V-type H+-transporting ATPase subunit E [K02150]
atp6v1f (106946389): V-type H+-transporting ATPase subunit F [K02151]
atp6v1g1 (106941066): V-type H+-transporting ATPase subunit G [K02152]
atp6v0e1 (106953470): V-type proton ATPase subunit e 2-like [K02153]
106936425: V-type proton ATPase 116 kDa subunit a isoform 1-like isoform X1 [K02154]
atp6v0a2b (106937138): V-type proton ATPase 116 kDa subunit a isoform 2 [K02154]
tcirg1b (106946852): V-type proton ATPase 116 kDa subunit a isoform 3 [K02154]
atp6v0a2a (106959088): V-type proton ATPase 116 kDa subunit a isoform 2-like [K02154]
106963657: V-type proton ATPase 116 kDa subunit a isoform 1-like isoform X1 [K02154]
atp6v0ca (106957423): V-type proton ATPase 16 kDa proteolipid subunit [K02155]
atp6v0b (106936194): V-type H+-transporting ATPase 21kDa proteolipid subunit [K03661]
106954613: V-type H+-transporting ATPase S1 subunit [K03662]
atp6ap1a (106959010): V-type H+-transporting ATPase S1 subunit [K03662]
lamtor3 (106935488): ragulator complex protein LAMTOR3 [K04370]
106959212: clathrin light chain A-like isoform X1 [K04644]
cltb (106961776): clathrin light chain B [K04645]
106938556: clathrin heavy chain 1-like [K04646]
106945122: clathrin heavy chain 1 isoform X1 [K04646]
cltca (106949273): clathrin heavy chain 1 isoform X1 [K04646]
mcoln1a (106942879): mucolipin-1-like [K04992]
mcoln2 (106959875): mucolipin 2 [K04993]
clcn7 (106940824): chloride channel 7 [K05016]
tlr3 (106953321): toll-like receptor 3 [K05401]
tlr7 (106954792): toll-like receptor 7 [K05404]
tlr9 (106959472): toll-like receptor 7 [K05404]
106934751: ATP-binding cassette sub-family A member 2-like [K05642]
abca5 (106955010): ATP-binding cassette sub-family A member 5-like isoform X1 [K05648]
106965289: ATP-binding cassette sub-family B member 9-like isoform X1 [K05656]
pla2g15 (106937198): group XV phospholipase A2-like [K06129; EC 3.1.1.5]
106937478: CD63 antigen-like [K06497]
cd63 (106959142): CD63 antigen [K06497]
cd68 (106960526): CD68 antigen [K06501]
lamp2 (106945459): lysosome-associated membrane glycoprotein 2 isoform X1 [K06528]
lamp1b (106955373): lysosome-associated membrane glycoprotein 1-like [K06528]
lamp1a (106955615): lysosome-associated membrane glycoprotein 1 [K06528]
cd164 (106946703): CD164 antigen [K06546]
lamp3 (106946036): lysosomal-associated membrane protein 3 [K06562]
igf2r (106949241): cation-independent mannose-6-phosphate receptor [K06564]
mtor (106962530): serine/threonine-protein kinase mTOR [K07203; EC 2.7.11.1]
rptor (106952159): regulatory associated protein of mTOR [K07204]
rab7a (106953249): ras-related protein Rab-7a [K07897; EC 3.6.5.2]
106958411: ras-related protein Rab-7a [K07897; EC 3.6.5.2]
106964934: ras-related protein Rab-7a-like [K07897; EC 3.6.5.2]
106940823: solute carrier family 2, facilitated glucose transporter member 6-like [K08144]
106947606: solute carrier family 2, facilitated glucose transporter member 6-like [K08144]
106937965: N-acetylglucosamine-1-phosphotransferase subunits alpha/beta-like [K08239; EC 2.7.8.17]
mlst8 (106939985): target of rapamycin complex subunit LST8 [K08266]
106942740: target of rapamycin complex subunit LST8 [K08266]
bloc1s4 (106956572): biogenesis of lysosome-related organelles complex 1 subunit 4 [K08366]
stx17 (106945946): syntaxin 17 [K08491]
snap29 (106958055): synaptosomal-associated protein 29 [K08509]
106935405: vesicle-associated membrane protein 8-like [K08512]
vamp7 (106952882): vesicle-associated membrane protein 7 [K08515]
106941242: cathepsin Z-like [K08568; EC 3.4.18.1]
ctsz (106954715): cathepsin Z [K08568; EC 3.4.18.1]
106963207: cathepsin Z-like [K08568; EC 3.4.18.1]
tfe3a (106936400): transcription factor E3-like [K09105]
tfe3b (106957360): transcription factor E3 isoform X1 [K09105]
mitfb (106934701): microphthalmia-associated transcription factor isoform X1 [K09455]
106936195: microphthalmia-associated transcription factor-like isoform X1 [K09455]
gnptg (106936091): N-acetylglucosamine-1-phosphate transferase, gamma subunit [K10087]
m6pr (106952582): cation-dependent mannose-6-phosphate receptor [K10089]
tlr8a (106954801): toll-like receptor 8 [K10170]
106941119: heparan-alpha-glucosaminide N-acetyltransferase-like isoform X1 [K10532; EC 2.3.1.78]
hgsnat (106952698): heparan-alpha-glucosaminide N-acetyltransferase-like [K10532; EC 2.3.1.78]
telo2 (106947557): telomere length regulation protein [K11137]
106935035: AP-2 complex subunit alpha-2-like isoform X1 [K11824]
ap2a1 (106939076): AP-2 complex subunit alpha-2-like isoform X1 [K11824]
ap2b1 (106937876): AP-2 complex subunit beta-1 [K11825]
ap2m1 (106946947): AP-2 complex subunit mu-1 [K11826]
ap2s1 (106936923): AP-2 complex subunit sigma-1 [K11827]
slc17a5 (106938211): sialin [K12301]
106940033: sialin-like [K12301]
106951932: sialin-like isoform X1 [K12301]
entpd4 (106963216): ectonucleoside triphosphate diphosphohydrolase 4 isoform X1 [K12305; EC 3.6.1.6]
mfsd8l2 (106934584): major facilitator superfamily domain-containing protein 8-like [K12307]
mfsd8 (106949753): major facilitator superfamily domain-containing protein 8 [K12307]
mfsd8l1 (106958617): major facilitator superfamily domain-containing protein 8-like [K12307]
106948228: beta-galactosidase-like [K12309; EC 3.2.1.23]
106949603: beta-galactosidase-like [K12309; EC 3.2.1.23]
ctbs (106959859): di-N-acetylchitobiase [K12310; EC 3.2.1.-]
man2b1 (106957745): lysosomal alpha-mannosidase [K12311; EC 3.2.1.24]
gaa (106957163): lysosomal alpha-glucosidase [K12316; EC 3.2.1.20]
gaa2 (106964766): lysosomal alpha-glucosidase-like [K12316; EC 3.2.1.20]
asah1b (106938286): acid ceramidase [K12348; EC 3.5.1.23]
smpd1 (106957607): sphingomyelin phosphodiesterase [K12350; EC 3.1.4.12]
cln6a (106952191): ceroid-lipofuscinosis neuronal protein 6 [K12359]
cln8 (106951775): ceroid-lipofuscinosis neuronal protein 8 [K12360]
hexb (106954224): beta-hexosaminidase subunit beta isoform X1 [K12373; EC 3.2.1.52]
hexa (106959479): beta-hexosaminidase subunit alpha-like isoform X1 [K12373; EC 3.2.1.52]
106942244: proactivator polypeptide-like isoform X1 [K12382]
psap (106952563): prosaposin isoform X1 [K12382]
gm2a (106950515): ganglioside GM2 activator [K12383]
scarb2c (106956772): lysosome membrane protein 2-like [K12384]
npc1 (106948601): Niemann-Pick C1 protein [K12385]
ctns (106938613): cystinosin [K12386]
laptm4a (106953725): lysosomal-associated transmembrane protein [K12387]
laptm4b (106956348): lysosomal-associated transmembrane protein [K12387]
106964538: lysosomal-associated transmembrane protein [K12387]
sort1 (106950083): sortilin isoform X1 [K12388]
cln3 (106935378): battenin [K12389]
cln5 (106962426): ceroid-lipofuscinosis neuronal protein 5 [K12390]
ap1g2 (106934762): AP-1 complex subunit gamma-1 [K12391]
ap1g1 (106939127): AP-1 complex subunit gamma-1 [K12391]
ap1m1 (106936211): AP-1 complex subunit mu [K12393]
ap1m2 (106959360): AP-1 complex subunit mu [K12393]
ap1m3 (106961317): AP-1 complex subunit mu [K12393]
106942561: AP-1 complex subunit sigma 1/2 [K12394]
ap1s2 (106952019): AP-1 complex subunit sigma 1/2 [K12394]
ap1s1 (106956042): AP-1 complex subunit sigma 1/2 [K12394]
ap1s3b (106962205): AP-1 complex subunit sigma 1/2 [K12394]
ap1s3a (106953857): AP-1 complex subunit sigma-3 [K12395]
ap3d1 (106955274): AP-3 complex subunit delta [K12396]
ap3b2 (106951218): AP-3 complex subunit beta [K12397]
ap3b1a (106952258): AP-3 complex subunit beta [K12397]
ap3s2 (106949865): AP-3 complex subunit sigma [K12399]
ap3s1 (106959816): AP-3 complex subunit sigma [K12399]
ap4e1 (106947724): AP-4 complex subunit epsilon-1 [K12400]
ap4b1 (106955717): AP-4 complex subunit beta-1 [K12401]
ap4m1 (106938859): AP-4 complex subunit mu-1 [K12402]
ap4s1 (106949996): AP-4 complex subunit sigma-1 [K12403]
106959233: ADP-ribosylation factor-binding protein GGA2-like [K12404]
ctsa (106937032): lysosomal protective protein [K13289; EC 3.4.16.5]
106948990: lysosomal protective protein-like [K13289; EC 3.4.16.5]
npc2 (106949842): epididymal secretory protein E1 [K13443]
106961567: epididymal secretory protein E1-like [K13443]
sumf1 (106950619): sulfatase-modifying factor 1 [K13444; EC 1.8.3.7]
tpcn2 (106938032): two pore calcium channel protein 2 [K14077]
106938033: two pore calcium channel protein 2 [K14077]
slc36a1 (106949797): proton-coupled amino acid transporter 1-like [K14209]
acp5a (106936064): tartrate-resistant acid phosphatase type 5 [K14379; EC 3.1.3.2]
106960621: lysosomal acid phosphatase-like isoform X1 [K14410; EC 3.1.3.2]
106960622: lysosomal acid phosphatase-like isoform X1 [K14410; EC 3.1.3.2]
slc15a4 (106960838): solute carrier family 15 member 4 [K14638]
slc38a9 (106935998): sodium-coupled neutral amino acid transporter 9 [K14995]
106941446: equilibrative nucleoside transporter 1-like [K15014]
106941667: equilibrative nucleoside transporter 1-like [K15014]
106943369: equilibrative nucleoside transporter 2-like [K15014]
slc29a3 (106952564): equilibrative nucleoside transporter 3 [K15014]
slc29a1 (106955258): equilibrative nucleoside transporter 1 [K15014]
slc29a2 (106955803): equilibrative nucleoside transporter 2 isoform X1 [K15014]
106958432: transcription factor EB-like isoform X1 [K15590]
akt1s1 (106965250): proline-rich AKT1 substrate 1 [K16184]
rraga (106955731): Ras-related GTP-binding protein A/B [K16185]
rragca (106948722): Ras-related GTP-binding protein C/D [K16186]
106961004: Ras-related GTP-binding protein C/D [K16186]
lamtor5 (106946534): ragulator complex protein LAMTOR5 [K16344]
bloc1s2 (106952596): biogenesis of lysosome-related organelles complex 1 subunit 2 [K16750]
tpcn1 (106944574): two pore calcium channel protein 1 [K16896]
106937897: vacuolar protein sorting-associated protein 26A/B [K18466]
vps26b (106951042): vacuolar protein sorting-associated protein 26A/B [K18466]
vps26a (106965162): vacuolar protein sorting-associated protein 26A/B [K18466]
vps29 (106950238): vacuolar protein sorting-associated protein 29 [K18467]
vps35 (106938568): vacuolar protein sorting-associated protein 35 [K18468]
ap5b1 (106955645): AP-5 complex subunit beta-1 [K19022]
ap5s1 (106939888): AP-5 complex subunit sigma-1 [K19024]
ap5z1 (106956547): AP-5 complex subunit zeta-1 [K19025]
106939630: spatacsin [K19026]
zfyve26 (106954062): zinc finger FYVE domain-containing protein 26 [K19027]
106952363: lipopolysaccharide-induced tumor necrosis factor-alpha factor homolog isoform X1 [K19363]
vps13c (106939843): vacuolar protein sorting-associated protein 13A/C [K19525]
vps13a (106951466): vacuolar protein sorting-associated protein 13A/C [K19525]
vps13a (106963570): vacuolar protein sorting-associated protein 13A/C [K19525]
snapin (106935250): SNARE-associated protein Snapin [K20002]
vps11 (106939524): vacuolar protein sorting-associated protein 11 [K20179]
vps16 (106957802): vacuolar protein sorting-associated protein 16 [K20180]
vps18 (106960691): vacuolar protein sorting-associated protein 18 [K20181]
vps33a (106950426): vacuolar protein sorting-associated protein 33A [K20182]
vps39 (106951983): Vam6/Vps39-like protein vacuolar protein sorting-associated protein 39 [K20183]
vps41 (106945087): vacuolar protein sorting-associated protein 41 [K20184]
bloc1s1 (106952145): biogenesis of lysosome-related organelles complex 1 subunit 1 [K20185]
bloc1s5 (106963902): biogenesis of lysosome-related organelles complex 1 subunit 5 [K20187]
bloc1s6 (106934395): biogenesis of lysosome-related organelles complex 1 subunit 6 [K20188]
dtnbp1b (106956970): dysbindin [K20189]
lamtor1 (106958868): ragulator complex protein LAMTOR1 [K20397]
lamtor2 (106951779): ragulator complex protein LAMTOR2 [K20398]
lamtor4 (106946390): ragulator complex protein LAMTOR4 [K20399]
deptor (106960519): DEP domain-containing mTOR-interacting protein [K20402]
106964925: DEP domain-containing mTOR-interacting protein [K20402]
tti1 (106948606): TELO2-interacting protein 1 [K20403]
106958439: oxysterol-binding protein 1-like [K20456]
106937688: oxysterol-binding protein-related protein 6-like isoform X1 [K20463]
106945354: oxysterol-binding protein-related protein 3-like [K20463]
osbpl3b (106950169): oxysterol-binding protein-related protein 3 isoform X1 [K20463]
osbpl5 (106959914): oxysterol-binding protein-related protein 5-like isoform X1 [K20464]
106956601: kxDL motif-containing protein 1-like [K20818]
borcs5 (106952459): BLOC-1 related complex subunit 5 [K20819]
borcs6 (106965117): BLOC-1 related complex subunit 6 [K20820]
borcs7 (106934853): BLOC-1 related complex subunit 7 [K20821]
borcs8 (106948922): BLOC-1 related complex subunit 8 [K20822]
106954718: natural resistance-associated macrophage protein 2-like isoform X1 [K21398]
106964270: natural resistance-associated macrophage protein 2-like [K21398]
fig4a (106950141): phosphatidylinositol 3,5-bisphosphate 5-phosphatase [K22913; EC 3.1.3.-]
plekhm1 (106964463): pleckstrin homology domain-containing family M member 1 [K23282]
ostm1 (106961287): osteopetrosis-associated transmembrane protein 1 (chloride channel 7 beta subunit) [K23863]
dmxl1 (106944938): rabconnectin-3a [K24155]
dmxl2 (106960951): rabconnectin-3a [K24155]
rogdi (106952118): protein rogdi [K24628]
wdr7 (106963607): rabconnectin-3b [K24738]
tmem175 (106937132): endosomal\/lysomomal potassium channel TMEM175 [K24915]
106945621: nuclear receptor coactivator 7-like isoform X1 [K25442]
lyset (106961017): lysosomal enzyme trafficking factor [K26747]
106942321: integral membrane protein GPR155-like isoform X1 [K28455]
gpr155a (106957445): integral membrane protein GPR155 [K28455]
